Entner-Doudoroff pathway in Pandoraea oxalativorans

Class: Carbohydrate metabolism. Proteins placed by automatic annotation (unreviewed entries).

Member: phosphogluconate dehydratase (EC 4.2.1.12). Genes: edd (MB84_09020, A0A0E3U940), edd (MB84_10290, A0A0E3YGU6)
  6-phospho-D-gluconate = 2-dehydro-3-deoxy-6-phospho-D-gluconate + H2O [RHEA:17277]
